Protein lipoylation via endogenous pathway in Chitinophaga lutea

Class: Protein modification. Proteins placed by automatic annotation (unreviewed entries).

Sub-pathway: protein N(6)-(lipoyl)lysine from octanoyl-[acyl-carrier-protein]
Step 1 of 2: lipoyl(octanoyl) transferase (EC 2.3.1.181). Genes: lipB (EGT74_20815, A0A3N4PRQ3)
  octanoyl-[ACP] + L-lysyl-[protein] = N(6)-octanoyl-L-lysyl-[protein] + holo-[ACP] + H(+) [RHEA:17665]
Step 2 of 2: lipoyl synthase (EC 2.8.1.8). Genes: lipA (EGT74_01665, A0A3N4Q496)
  [[Fe-S] cluster scaffold protein carrying a second [4Fe-4S](2+) cluster] + N(6)-octanoyl-L-lysyl-[protein] + 2 oxidized [2Fe-2S]-[ferredoxin] + 2 S-adenosyl-L-methionine + 4 H(+) = [[Fe-S] cluster scaffold protein] + N(6)-[(R)-dihydrolipoyl]-L-lysyl-[protein] + 4 Fe(3+) + 2 hydrogen sulfide + 2 5'-deoxyadenosine + 2 L-methionine + 2 reduced [2Fe-2S]-[ferredoxin] [RHEA:16585]
